Phytohormone action > jasmonic acid > conjugation and degradation > jasmonoyl-amino acid synthetase (JAR1)
Setaria viridis, MapMan bin assignment (PLAZA 5.0)

Identifier: 11.7.3.2
Parent bin: Phytohormone action > jasmonic acid > conjugation and degradation

Genes assigned to this bin (6):
- LOC117833908 (jasmonoyl--L-amino acid synthetase GH3.5)
- LOC117848434 (jasmonoyl--L-amino acid synthetase GH3.5)
- LOC117855758 (probable indole-3-acetic acid-amido synthetase GH3.12)
- LOC117857510 (jasmonoyl--L-amino acid synthetase GH3.3)
- LOC117857665 (jasmonoyl--L-amino acid synthetase GH3.5)
- Sevir.5G017200
